Methylglyoxal Metabolism in Oscillatoriales cyanobacterium JSC 12
Subsystem of EMBL GEMs Oscillatoriales cyanobacterium JSC 12, a genome-scale metabolic model of Oscillatoriales cyanobacterium JSC 12. It holds 4 reactions and 7 genes.
The model file names no subsystems; reactions are grouped by the subsystem or pathway that their identifiers have in BiGG, VMH, KEGG or MetaCyc, so a group may be only a fragment of its pathway.

reaction | equation | compartment | EC | gene rule | PMID
Methylglyoxal synthase | Dihydroxyacetone phosphate => Methylglyoxal + Phosphate | cytosol | 4.2.3.3 | WP_009769243.1 (can also be spontaneous) | -
Aldose reductase (methylglyoxal) | H+ + Methylglyoxal + NADPH => Acetol + NADP+ | cytosol | 1.1.1.- | WP_009556838.1 or WP_036616925.1 | -
Lactoylglutathione lyase | Reduced glutathione + Methylglyoxal => (R)-S-Lactoylglutathione | cytosol | 4.4.1.5 | WP_009556568.1 or WP_009769322.1 | -
Hydroxyacylglutathione hydrolase | H2O + (R)-S-Lactoylglutathione => Reduced glutathione + H+ + D-Lactate | cytosol | 3.1.2.6 | WP_009555118.1 or WP_009556462.1 | -